AMP biosynthesis via de novo pathway in Candidatus Electronema aureum

Class: Purine metabolism. Proteins placed by automatic annotation (unreviewed entries).

Sub-pathway: AMP from IMP
Step 1 of 2: adenylosuccinate synthase (EC 6.3.4.4). Genes: purA (CDV28_10419, A0A521G3U2), purA (CDV28_10171, A0A521G598)
  IMP + L-aspartate + GTP = N(6)-(1,2-dicarboxyethyl)-AMP + GDP + phosphate + 2 H(+) [RHEA:15753]
Step 2 of 2: adenylosuccinate lyase (EC 4.3.2.2). Genes: CDV28_101225 (A0A521G5T5)
  (2S)-2-[5-amino-1-(5-phospho-beta-D-ribosyl)imidazole-4-carboxamido]succinate = 5-amino-1-(5-phospho-beta-D-ribosyl)imidazole-4-carboxamide + fumarate [RHEA:23920]
  N(6)-(1,2-dicarboxyethyl)-AMP = fumarate + AMP [RHEA:16853]
